One subsystem of Path2Models BMID000000140792, a genome-scale metabolic model of Drosophila sechellia: 21 reactions and 14 genes.
The model assigns no subsystems; reactions are grouped by the KEGG pathway of their KEGG reaction, so a group may be only a fragment of its pathway. Arrows are two-way because the pipeline did not curate directions.

- 2-oxoglutarate + L-tyrosine zwitterion <-> 3-(4-hydroxyphenyl)pyruvate + L-glutamate in the intracellular. L-tyrosine:2-oxoglutarate aminotransferase (EC 2.6.1.1, 2.6.1.5, 2.6.1.57, 2.6.1.9), encoded by Tat or Dsec_GM21664.
- CO(2) + homogentisate <-> 3-(4-hydroxyphenyl)pyruvate + dioxygen in the intracellular. 4-Hydroxyphenylpyruvate:oxygen oxidoreductase (hydroxylating,decarboxylating) (EC 1.13.11.27), encoded by Hpd.
- H(+) + H2O + dioxygen + L-tyrosine zwitterion <-> H(+) + NH4(+) + 3-(4-hydroxyphenyl)pyruvate + hydrogen peroxide in the intracellular. L-Tyrosine:oxygen oxidoreductase (deaminating) (EC 1.4.3.2), encoded by Tat or Dsec_GM21664.
- pyruvate + L-tyrosine zwitterion <-> 3-(4-hydroxyphenyl)pyruvate + L-alanine zwitterion in the intracellular. L-tyrosine:pyruvate aminotransferase (EC 2.6.1.58), encoded by Tat or Dsec_GM21664.
- H2O + dioxygen + L-Normetanephrine <-> NH4(+) + 3-methoxy-4-hydroxyphenylglycolaldehyde + hydrogen peroxide in the intracellular. L-Normetanephrine:oxygen oxidoreductase (deaminating) (copper-containing) (EC 1.4.3.4), encoded by shps.
- H(+) + H2O + dioxygen + Metanephrine <-> H(+) + 3-methoxy-4-hydroxyphenylglycolaldehyde + hydrogen peroxide + methylammonium in the intracellular. L-Metanephrine:oxygen oxidoreductase (deaminating) (flavin-containing) (EC 1.4.3.4), encoded by shps.
- H2O + R-adrenaline + dioxygen <-> 3,4-dihydroxymandelaldehyde + hydrogen peroxide + methylammonium in the intracellular. 4-[(1R)-1-Hydroxy-2-(methylamino)ethyl]-1,2-benzenediol:oxygen oxidoreductase(deaminating)(flavin-containing) (EC 1.4.3.4), encoded by shps.
- H(+) + H2O + dioxygen + noradrenaline <-> H(+) + NH4(+) + 3,4-dihydroxymandelaldehyde + hydrogen peroxide in the intracellular. 4-[(1R)-2-Amino-1-hydroxyethyl]-1,2-benzenediol:oxygen oxidoreductase(deaminating)(flavin-containing) (EC 1.4.3.4), encoded by shps.
- 3,4-dihydroxyphenylethyleneglycol + NAD(+) <-> H(+) + NADH(2-) + 3,4-dihydroxymandelaldehyde in the intracellular. 3,4-dihydroxyphenylethyleneglycol:NAD+ oxidoreductase (EC 1.1.1.1), encoded by Adh or Fdh.
- H2O + dopamine + dioxygen <-> 3,4-dihydroxyphenylacetaldehyde + NH4(+) + hydrogen peroxide in the intracellular. 4-(2-Aminoethyl)-1,2-benzenediol:oxygen oxidoreductase(deaminating)(flavin-containing) (EC 1.4.3.21, 1.4.3.4, 1.4.3.6, 1.4.9.2), encoded by shps.
- H2O + 3-methoxytyramine + dioxygen <-> NH4(+) + hydrogen peroxide + (4-hydroxy-3-methoxyphenyl)acetaldehyde in the intracellular. 3-Methoxytyramine:oxygen oxidoreductase (deaminating) (copper-containing) (EC 1.4.3.4), encoded by shps.
- H2O + dioxygen + tyramine <-> NH4(+) + hydrogen peroxide + (4-hydroxyphenyl)acetaldehyde in the intracellular. Tyramine:oxygen oxidoreductase(deaminating)(flavin-containing) (EC 1.4.3.21, 1.4.3.22, 1.4.3.4, 1.4.3.6, 1.4.9.2), encoded by shps.
- H(+) + H2O + L-dehydroascorbate + noradrenaline <-> ascorbate + dopamine + dioxygen in the intracellular. 3,4-dihydroxyphenetylamine,ascorbate:oxygen oxidoreductase (beta-hydroxylating) (EC 1.14.17.1), encoded by Tbh.
- H(+) + L-dopa zwitterion <-> CO(2) + dopamine in the intracellular. 3,4-Dihydroxy-L-phenylalanine carboxy-lyase (EC 4.1.1.25, 4.1.1.28), encoded by Ddc.
- H(+) + L-tyrosine zwitterion <-> CO(2) + tyramine in the intracellular. L-tyrosine carboxy-lyase (tyramine-forming) (EC 4.1.1.25, 4.1.1.28), encoded by Ddc.
- H(+) + 4-maleylacetoacetate <-> homogentisate + dioxygen in the intracellular. Homogentisate:oxygen 1,2-oxidoreductase (decyclizing) (EC 1.13.11.5), encoded by hgo.
- 5,6,7,8-tetrahydrobiopterin + dioxygen + L-tyrosine zwitterion <-> H2O + D-erythro-7,8-dihydrobiopterin + L-dopa zwitterion in the intracellular. L-Tyrosine,tetrahydrobiopterin:oxygen oxidoreductase (3-hydroxylating) (EC 1.14.16.2), encoded by Dsec_GM13828.
- dioxygen + 2 L-tyrosine zwitterion <-> 2 L-dopa zwitterion in the intracellular. 1,2-Benzenediol:oxygen oxidoreductase (EC 1.10.3.1, 1.14.18.1), encoded by Dsec_GM13828.
- H2O + 3-fumarylpyruvate <-> H(+) + pyruvate + fumarate(2-) in the intracellular. 3-fumarylpyruvate fumarylhydrolase (EC 3.7.1.-, 3.7.1.20, 3.7.1.5), encoded by LOC6620052.
- H2O + 4-fumarylacetoacetate(2-) <-> H(+) + acetoacetate + fumarate(2-) in the intracellular. 4-fumarylacetoacetate fumarylhydrolase (EC 3.7.1.2), encoded by Faa.
- 4-maleylacetoacetate <-> 4-fumarylacetoacetate(2-) in the intracellular. 4-Maleylacetoacetate cis-trans-isomerase (EC 5.2.1.2), encoded by GstZ2 or GstZ1.

Subsystem: Tyrosine metabolism